alpha-Linolenic acid metabolism - Rhopilema esculentum
KEGG pathway res00592
Organism: Rhopilema esculentum (Eukaryotes > Animals > other Eumetazoa > Cnidarians)
Projected from a reference pathway through KEGG orthologs, so not all of it need apply to this organism.
Only part of this genome's gene assignments is listed here.
Class: Metabolism > Lipid metabolism

[Reactions]
* OPC8-CoA => trans-2-Enoyl-OPC8-CoA. OPC8-CoA + FAD <=> trans-2-Enoyl-OPC8-CoA + FADH2 (R07888, EC 1.3.3.6). Catalysed by acyl-CoA oxidase: 135683251, 135683540, 135683541.
* OPC6-CoA => trans-2-Enoyl-OPC6-CoA. OPC6-CoA + FAD <=> trans-2-Enoyl-OPC6-CoA + FADH2 (R07892, EC 1.3.3.6). Catalysed by acyl-CoA oxidase: 135683251, 135683540, 135683541.
* OPC4-CoA => trans-2-Enoyl-OPC4-CoA. OPC4-CoA + FAD <=> trans-2-Enoyl-OPC4-CoA + FADH2 (R07896, EC 1.3.3.6). Catalysed by acyl-CoA oxidase: 135683251, 135683540, 135683541.
* Phosphatidylcholine => (9Z,12Z,15Z)-Octadecatrienoic acid. Phosphatidylcholine + H2O <=> 1-Acyl-sn-glycero-3-phosphocholine + (9Z,12Z,15Z)-Octadecatrienoic acid (R07859, EC 3.1.1.4). Catalysed by secretory phospholipase A2: 135681022, 135684208, 135684221, 135688785, 135689109, 135690794; calcium-independent phospholipase A2: 135692311.
